One subsystem of EMBL GEMs Streptomyces thermolilacinus SPC6, a genome-scale metabolic model of Streptomyces thermolilacinus SPC6: 130 reactions and 66 genes.
The model file names no subsystems; reactions are grouped by the subsystem or pathway that their identifiers have in BiGG, VMH, KEGG or MetaCyc, so a group may be only a fragment of its pathway.

reaction | equation | compartment | EC | gene rule | PMID
1,2 diacylglycerol transport via flipping (periplasm to cytoplasm, n-C12:0) | 1,2-Diacyl-sn-glycerol (didodecanoyl, n-C12:0) [periplasm] -> 1,2-Diacyl-sn-glycerol (didodecanoyl, n-C12:0) [cytosol] | several | - | - | -
1,2 diacylglycerol transport via flipping (periplasm to cytoplasm, n-C14:0) | 1,2-Diacyl-sn-glycerol (ditetradecanoyl, n-C14:0) [periplasm] -> 1,2-Diacyl-sn-glycerol (ditetradecanoyl, n-C14:0) [cytosol] | several | - | - | -
1,2 diacylglycerol transport via flipping (periplasm to cytoplasm, n-C14:1) | 1,2-Diacyl-sn-glycerol (ditetradec-7-enoyl, n-C14:1) [periplasm] -> 1,2-Diacyl-sn-glycerol (ditetradec-7-enoyl, n-C14:1) [cytosol] | several | - | - | -
1,2 diacylglycerol transport via flipping (periplasm to cytoplasm, n-C16:0) | 1,2-Diacyl-sn-glycerol (dihexadecanoyl, n-C16:0) [periplasm] -> 1,2-Diacyl-sn-glycerol (dihexadecanoyl, n-C16:0) [cytosol] | several | - | - | -
1,2 diacylglycerol transport via flipping (periplasm to cytoplasm, n-C16:1) | 1,2-Diacyl-sn-glycerol (dihexadec-9-enoyl, n-C16:1) [periplasm] -> 1,2-Diacyl-sn-glycerol (dihexadec-9-enoyl, n-C16:1) [cytosol] | several | - | - | -
1,2 diacylglycerol transport via flipping (periplasm to cytoplasm, n-C18:0) | 1,2-Diacyl-sn-glycerol (dioctadecanoyl, n-C18:0) [periplasm] -> 1,2-Diacyl-sn-glycerol (dioctadecanoyl, n-C18:0) [cytosol] | several | - | - | -
1,2 diacylglycerol transport via flipping (periplasm to cytoplasm, n-C18:1) | 1,2-Diacyl-sn-glycerol (dioctadec-11-enoyl, n-C18:1) [periplasm] -> 1,2-Diacyl-sn-glycerol (dioctadec-11-enoyl, n-C18:1) [cytosol] | several | - | - | -
2-Acyl-sn-glycero-3-phosphatidate (n-C14:1) transporter via facilitated diffusion (periplasm) | 2-tetradec-7-enoyl-sn-glycerol 3-phosphate [periplasm] -> 2-tetradec-7-enoyl-sn-glycerol 3-phosphate [cytosol] | several | - | - | -
2-Acyl-sn-glycero-3-phosphoethanolamine (n-C14:1) transporter via facilitated diffusion (periplasm) | 2-Acyl-sn-glycero-3-phosphoethanolamine (n-C14:1) [periplasm] -> 2-Acyl-sn-glycero-3-phosphoethanolamine (n-C14:1) [cytosol] | several | - | - | -
2-Acyl-sn-glycero-3-phosphoethanolamine (n-C16:0) transporter via facilitated diffusion (periplasm) | 2-Acyl-sn-glycero-3-phosphoethanolamine (n-C16:0) [periplasm] -> 2-Acyl-sn-glycero-3-phosphoethanolamine (n-C16:0) [cytosol] | several | - | - | -
2-Acyl-sn-glycero-3-phosphoethanolamine (n-C16:1) transporter via facilitated diffusion (periplasm) | 2-Acyl-sn-glycero-3-phosphoethanolamine (n-C16:1) [periplasm] -> 2-Acyl-sn-glycero-3-phosphoethanolamine (n-C16:1) [cytosol] | several | - | - | -
2-Acyl-sn-glycero-3-phosphoethanolamine (n-C18:0) transporter via facilitated diffusion (periplasm) | 2-Acyl-sn-glycero-3-phosphoethanolamine (n-C18:0) [periplasm] -> 2-Acyl-sn-glycero-3-phosphoethanolamine (n-C18:0) [cytosol] | several | - | - | -
2-Acyl-sn-glycero-3-phosphoethanolamine (n-C18:1) transporter via facilitated diffusion (periplasm) | 2-Acyl-sn-glycero-3-phosphoethanolamine (n-C18:1) [periplasm] -> 2-Acyl-sn-glycero-3-phosphoethanolamine (n-C18:1) [cytosol] | several | - | - | -
4-hydroxybenzoaldehyde transport in via proton symport  (periplasm) | H+ [periplasm] + 4-Hydroxybenzaldehyde [periplasm] -> H+ [cytosol] + 4-Hydroxybenzaldehyde [cytosol] | several | - | - | -
4 hydroxyphenylacetate transport in via proton symport periplasm | H+ [periplasm] + 4-Hydroxyphenylacetate [periplasm] -> H+ [cytosol] + 4-Hydroxyphenylacetate [cytosol] | several | - | WP_023587620.1 or WP_037947555.1 | -
Acetate reversible transport via proton symport (periplasm) | Acetate [periplasm] + H+ [periplasm] <-> Acetate [cytosol] + H+ [cytosol] | several | - | WP_023591059.1 | -
Na+/Acetate symport (periplasm) | Acetate [periplasm] + Sodium [periplasm] <-> Acetate [cytosol] + Sodium [cytosol] | several | - | WP_023591059.1 | -
Adenine transport via proton symport (reversible) (periplasm) | Adenine [periplasm] + H+ [periplasm] <-> Adenine [cytosol] + H+ [cytosol] | several | - | WP_023587950.1 | -
Adenosine transport in via proton symport (periplasm) | Adenosine [periplasm] + H+ [periplasm] <-> Adenosine [cytosol] + H+ [cytosol] | several | - | - | -
D-alanyl-D-alanine (DalaDala) transport via ABC system (periplasm) | ATP [cytosol] + H2O [cytosol] + D-Alanyl-D-alanine [periplasm] -> ADP [cytosol] + D-Alanyl-D-alanine [cytosol] + H+ [cytosol] + Phosphate [cytosol] | several | - | (WP_023586440.1 and WP_023586441.1 and WP_023586442.1 and WP_023586443.1 and WP_023586728.1) or (WP_023586441.1 and WP_023586442.1 and WP_023586443.1 and WP_023586728.1 and WP_023586729.1) | -
L-alanine transport in via proton symport (periplasm) | L-Alanine [periplasm] + H+ [periplasm] -> L-Alanine [cytosol] + H+ [cytosol] | several | - | WP_023588468.1 | -
L-arabinose transport via proton antiport (periplasm) | L-Arabinose [cytosol] + H+ [periplasm] -> H+ [cytosol] + L-Arabinose [periplasm] | several | - | WP_023590110.1 or WP_023591371.1 | -
L-arginine transport via ABC system (periplasm) | ATP [cytosol] + H2O [cytosol] + L-Arginine [periplasm] -> ADP [cytosol] + L-Arginine [cytosol] + H+ [cytosol] + Phosphate [cytosol] | several | 3.6.3.21 | WP_023586602.1 and WP_023586603.1 | -
Arginine/agmatine antiport (periplasm) | Agmatine [cytosol] + L-Arginine [periplasm] <-> L-Arginine [cytosol] + Agmatine [periplasm] | several | - | WP_023590834.1 | -
L-asparagine reversible transport via proton symport (periplasm) | L-Asparagine [periplasm] + H+ [periplasm] <-> L-Asparagine [cytosol] + H+ [cytosol] | several | - | WP_023589482.1 | -
Arsenite transporter via sodium antiport (periplasm) | Arsenite [cytosol] + Sodium [periplasm] -> Sodium [cytosol] + Arsenite [periplasm] | several | - | WP_023590953.1 | -
L-aspartate transport in via proton symport (periplasm) | L-Aspartate [periplasm] + H+ [periplasm] -> L-Aspartate [cytosol] + H+ [cytosol] | several | - | WP_028963926.1 | -
Beta-alanine transport in via proton symport (periplasm) | Beta-Alanine [periplasm] + H+ [periplasm] -> Beta-Alanine [cytosol] + H+ [cytosol] | several | - | WP_023588468.1 | -
Butyrate transport via proton symport, reversible (periplasm) | Butyrate (n-C4:0) [periplasm] + H+ [periplasm] <-> Butyrate (n-C4:0) [cytosol] + H+ [cytosol] | several | - | WP_023591059.1 | -
Butyrate transport via sodium symport (periplasm) | Butyrate (n-C4:0) [periplasm] + Sodium [periplasm] -> Butyrate (n-C4:0) [cytosol] + Sodium [cytosol] | several | - | WP_023591059.1 | -
Benzyl alcohol transport in via proton symport (periplasm) | H+ [periplasm] + Benzyl alcohol [periplasm] -> H+ [cytosol] + Benzyl alcohol [cytosol] | several | - | - | -
Calcium transport via ABC system (periplasm) | ATP [cytosol] + H2O [cytosol] + Calcium [periplasm] -> ADP [cytosol] + Calcium [cytosol] + H+ [cytosol] + Phosphate [cytosol] | several | 3.6.3.8 | WP_023587952.1 | -
Catechol transport via diffusion   periplasm | Catechol [periplasm] <-> Catechol [cytosol] | several | - | - | -
Cellobiose transport via PEPPyr PTS | Phosphoenolpyruvate [cytosol] + Cellobiose [extracellular space] -> Pyruvate [cytosol] + 6pgg c [cytosol] | several | - | - | -
Pyruvate reversible transport via proton symport (periplasm) | H+ [periplasm] + Pyruvate [periplasm] <-> H+ [cytosol] + Pyruvate [cytosol] | several | - | WP_023591059.1 | -
L-Cysteinylglycine (Cys-Gly) transport via ABC system (periplasm) | ATP [cytosol] + H2O [cytosol] + Cys-Gly [periplasm] -> ADP [cytosol] + Cys-Gly [cytosol] + H+ [cytosol] + Phosphate [cytosol] | several | - | (WP_023586440.1 and WP_023586441.1 and WP_023586442.1 and WP_023586443.1 and WP_023586728.1) or (WP_023586441.1 and WP_023586442.1 and WP_023586443.1 and WP_023586728.1 and WP_023586729.1) | -
Chitobiose transport via PEP:Pyr PTS (periplasm) | Phosphoenolpyruvate [cytosol] + N,N'-diacetylchitobiose [periplasm] -> Diacetylchitobiose-6-phosphate [cytosol] + Pyruvate [cytosol] | several | - | WP_023589738.1 | -
CO2 transporter via diffusion (periplasm) | CO2 [periplasm] <-> CO2 [cytosol] | several | - | none (spontaneous) | -
L-cysteine uptake via ABC system (periplasm) | ATP [cytosol] + H2O [cytosol] + L-Cysteine [periplasm] -> ADP [cytosol] + L-Cysteine [cytosol] + H+ [cytosol] + Phosphate [cytosol] | several | 3.6.3.21 | WP_023586602.1 and WP_023590176.1 and WP_079147949.1 | -
Cytidine transport in via proton symport (periplasm) | Cytidine [periplasm] + H+ [periplasm] <-> Cytidine [cytosol] + H+ [cytosol] | several | - | - | -
D-alanine transport in via proton symport (periplasm) | D-Alanine [periplasm] + H+ [periplasm] -> D-Alanine [cytosol] + H+ [cytosol] | several | - | WP_023588468.1 | -
D-arabinose transport via proton antiport (periplasm) | H+ [periplasm] + D Arabinose [cytosol] -> H+ [cytosol] + D Arabinose [periplasm] | several | - | WP_023587472.1 or WP_023590110.1 or WP_023591371.1 | -
D-serine transport in via proton symport (periplasm) | H+ [periplasm] + D-Serine [periplasm] -> H+ [cytosol] + D-Serine [cytosol] | several | - | WP_023588468.1 | -
Ethanesulfonate transport via ABC system (periplasm) | ATP [cytosol] + H2O [cytosol] + Ethanesulfonate [periplasm] -> ADP [cytosol] + Ethanesulfonate [cytosol] + H+ [cytosol] + Phosphate [cytosol] | several | - | WP_023590569.1 and WP_023590570.1 and WP_079147858.1 | -
Ethanol reversible transport via diffusion (periplasm) | Ethanol [periplasm] <-> Ethanol [cytosol] | several | - | none (spontaneous) | -
Iron (II) transport via ABC system (GTP) (periplasm) | GTP [cytosol] + H2O [cytosol] + Fe2+ [periplasm] -> Fe2+ [cytosol] + GDP [cytosol] + H+ [cytosol] + Phosphate [cytosol] | several | - | WP_023588746.1 | -
Iron (III) transport via ABC system (GTP) (periplasm) | GTP [cytosol] + H2O [cytosol] + Fe3+ [periplasm] -> Fe3+ [cytosol] + GDP [cytosol] + H+ [cytosol] + Phosphate [cytosol] | several | - | WP_023588746.1 | -
Enterochelin transport2 via ABC system periplasm | ATP [cytosol] + Enterochelin [cytosol] + H2O [cytosol] -> ADP [cytosol] + H+ [cytosol] + Phosphate [cytosol] + Enterochelin [periplasm] | several | - | WP_023588592.1 | -
Enterochelin transport (secretion) | Enterochelin [cytosol] + H+ [periplasm] -> H+ [cytosol] + Enterochelin [periplasm] | several | - | WP_023588968.1 or WP_023590330.1 | -
Sn-glycerol-3-phosphoethanolamine transport via ABC system (periplasm) | ATP [cytosol] + H2O [cytosol] + Sn-Glycero-3-phosphoethanolamine [periplasm] -> ADP [cytosol] + Sn-Glycero-3-phosphoethanolamine [cytosol] + H+ [cytosol] + Phosphate [cytosol] | several | - | (WP_023588505.1 and WP_023588540.1 and WP_023589819.1 and WP_023591085.1) or (WP_023588505.1 and WP_023589819.1 and WP_023590895.1 and WP_023591085.1) | -
Sn-glycerol-3-phosphoglycerol transport via ABC system (periplasm) | ATP [cytosol] + H2O [cytosol] + Glycerophosphoglycerol [periplasm] -> ADP [cytosol] + Glycerophosphoglycerol [cytosol] + H+ [cytosol] + Phosphate [cytosol] | several | - | (WP_023588505.1 and WP_023588540.1 and WP_023589819.1 and WP_023591085.1) or (WP_023588505.1 and WP_023589819.1 and WP_023590895.1 and WP_023591085.1) | -
D-galactose transport via ABC system (periplasm) | ATP [cytosol] + H2O [cytosol] + D-Galactose [periplasm] -> ADP [cytosol] + D-Galactose [cytosol] + H+ [cytosol] + Phosphate [cytosol] | several | 3.6.3.17 | (WP_023591018.1 and WP_023591019.1 and WP_023591020.1 and WP_023591021.1) or (WP_023591018.1 and WP_023591020.1 and WP_023591021.1 and WP_037948804.1) | -
D-galactose transport in via proton symport (periplasm) | D-Galactose [periplasm] + H+ [periplasm] -> D-Galactose [cytosol] + H+ [cytosol] | several | - | WP_023586085.1 | -
D-gluconate transport via proton symport, reversible (periplasm) | D-Gluconate [periplasm] + H+ [periplasm] <-> D-Gluconate [cytosol] + H+ [cytosol] | several | - | WP_023589479.1 | -
D-glucose transport in via proton symport (periplasm) | D-Glucose [periplasm] + H+ [periplasm] -> D-Glucose [cytosol] + H+ [cytosol] | several | - | WP_023586085.1 or WP_023586340.1 | -
D-glucuronate transport via proton symport, reversible (periplasm) | D-Glucuronate [periplasm] + H+ [periplasm] <-> D-Glucuronate [cytosol] + H+ [cytosol] | several | - | - | -
L-glutamate transport via proton symport, reversible (periplasm) | L-Glutamate [periplasm] + H+ [periplasm] <-> L-Glutamate [cytosol] + H+ [cytosol] | several | - | WP_028963926.1 | -
Sn-Glycerol 3-phosphate transport via ABC system (periplasm) | ATP [cytosol] + H2O [cytosol] + Glycerol 3-phosphate [periplasm] -> ADP [cytosol] + Glycerol 3-phosphate [cytosol] + H+ [cytosol] + Phosphate [cytosol] | several | 3.6.3.20 | (WP_023588505.1 and WP_023588540.1 and WP_023589819.1 and WP_023591085.1) or (WP_023588505.1 and WP_023589819.1 and WP_023590895.1 and WP_023591085.1) | -
Glycerol transport via channel (periplasm) | Glycerol [cytosol] <-> Glycerol [periplasm] | several | - | none (spontaneous) | -
Glycine transport in via proton symport (periplasm) | Glycine [periplasm] + H+ [periplasm] -> Glycine [cytosol] + H+ [cytosol] | several | - | WP_023588468.1 | -
Guanine transport in via proton symport (periplasm) | Guanine [periplasm] + H+ [periplasm] -> Guanine [cytosol] + H+ [cytosol] | several | - | WP_023587950.1 | -
H2O transport via diffusion (periplasm) | H2O [periplasm] <-> H2O [cytosol] | several | - | none (spontaneous) | -
Hexanoate transport via proton symport, reversible (periplasm) | H+ [periplasm] + Hexanoate (n-C6:0) [periplasm] <-> H+ [cytosol] + Hexanoate (n-C6:0) [cytosol] | several | - | - | -
3-(3-hydroxyphenyl)propionate transport via proton symport, reversible (periplasm) | 3-(3-hydroxy-phenyl)propionate [periplasm] + H+ [periplasm] <-> 3-(3-hydroxy-phenyl)propionate [cytosol] + H+ [cytosol] | several | - | WP_023586085.1 or WP_023590033.1 | -
Hypoxanthine transport in via proton symport (periplasm) | H+ [periplasm] + Hypoxanthine [periplasm] -> H+ [cytosol] + Hypoxanthine [cytosol] | several | - | WP_023587950.1 | -
L-isoleucine transport via ABC system (periplasm) | ATP [cytosol] + H2O [cytosol] + L-Isoleucine [periplasm] -> ADP [cytosol] + H+ [cytosol] + L-Isoleucine [cytosol] + Phosphate [cytosol] | several | - | WP_023589199.1 and WP_023589200.1 and WP_023589201.1 and WP_023589366.1 and WP_099048254.1 | -
Isethionate transport via ABC system (periplasm) | ATP [cytosol] + H2O [cytosol] + Isethionic acid [periplasm] -> ADP [cytosol] + H+ [cytosol] + Isethionic acid [cytosol] + Phosphate [cytosol] | several | - | WP_023590569.1 and WP_023590570.1 and WP_079147858.1 | -
KDO(2)-lipid IV A transport via ABC system (periplasm) | ATP [cytosol] + H2O [cytosol] + KDO(2)-lipid IV(A) [cytosol] -> ADP [cytosol] + H+ [cytosol] + Phosphate [cytosol] + KDO(2)-lipid IV(A) [periplasm] | several | - | WP_023589920.1 or WP_028964292.1 | -
Lactose transport via proton aniport (periplasm) | Lactose [cytosol] + H+ [periplasm] -> H+ [cytosol] + Lactose [periplasm] | several | - | WP_023590110.1 or WP_023591371.1 | -
L-leucine transport via ABC system (periplasm) | ATP [cytosol] + H2O [cytosol] + L-Leucine [periplasm] -> ADP [cytosol] + H+ [cytosol] + L-Leucine [cytosol] + Phosphate [cytosol] | several | - | WP_023589199.1 and WP_023589200.1 and WP_023589201.1 and WP_023589366.1 and WP_099048254.1 | -
Methanol reversible transport via diffusion (periplasm) | Methanol [periplasm] <-> Methanol [cytosol] | several | - | none (spontaneous) | -
Methanesulfonate transport via ABC system (periplasm) | ATP [cytosol] + H2O [cytosol] + Methanesulfonate [periplasm] -> ADP [cytosol] + H+ [cytosol] + Methanesulfonate [cytosol] + Phosphate [cytosol] | several | - | WP_023590569.1 and WP_023590570.1 and WP_079147858.1 | -
Oxalate:Formate antiporter (periplasm) | Formate [cytosol] + Oxalate [periplasm] <-> Oxalate [cytosol] + Formate [periplasm] | several | - | - | -
Phosphatidate transport via ABC system (n-C12:0, periplasm) | ATP [cytosol] + H2O [cytosol] + 1,2-didodecanoyl-sn-glycerol 3-phosphate [cytosol] -> ADP [cytosol] + H+ [cytosol] + Phosphate [cytosol] + 1,2-didodecanoyl-sn-glycerol 3-phosphate [periplasm] | several | - | WP_023589920.1 or WP_028964292.1 | -
Phosphatidate transport via ABC system (n-C14:0, periplasm) | ATP [cytosol] + H2O [cytosol] + 1,2-ditetradecanoyl-sn-glycerol 3-phosphate [cytosol] -> ADP [cytosol] + H+ [cytosol] + Phosphate [cytosol] + 1,2-ditetradecanoyl-sn-glycerol 3-phosphate [periplasm] | several | - | WP_023589920.1 or WP_028964292.1 | -
Phosphatidate transport via ABC system (n-C14:1, periplasm) | ATP [cytosol] + H2O [cytosol] + 1,2-ditetradec-7-enoyl-sn-glycerol 3-phosphate [cytosol] -> ADP [cytosol] + H+ [cytosol] + Phosphate [cytosol] + 1,2-ditetradec-7-enoyl-sn-glycerol 3-phosphate [periplasm] | several | - | WP_023589920.1 or WP_028964292.1 | -
Phosphatidate transport via ABC system (n-C16:0, periplasm) | ATP [cytosol] + H2O [cytosol] + 1,2-dihexadecanoyl-sn-glycerol 3-phosphate [cytosol] -> ADP [cytosol] + H+ [cytosol] + Phosphate [cytosol] + 1,2-dihexadecanoyl-sn-glycerol 3-phosphate [periplasm] | several | - | WP_023589920.1 or WP_028964292.1 | -
Phosphatidate transport via ABC system (n-C16:1, periplasm) | ATP [cytosol] + H2O [cytosol] + 1,2-dihexadec-9-enoyl-sn-glycerol 3-phosphate [cytosol] -> ADP [cytosol] + H+ [cytosol] + Phosphate [cytosol] + 1,2-dihexadec-9-enoyl-sn-glycerol 3-phosphate [periplasm] | several | - | WP_023589920.1 or WP_028964292.1 | -
Phosphatidate transport via ABC system (n-C18:0, periplasm) | ATP [cytosol] + H2O [cytosol] + 1,2-dioctadecanoyl-sn-glycerol 3-phosphate [cytosol] -> ADP [cytosol] + H+ [cytosol] + Phosphate [cytosol] + 1,2-dioctadecanoyl-sn-glycerol 3-phosphate [periplasm] | several | - | WP_023589920.1 or WP_028964292.1 | -
Phosphatidate transport via ABC system (n-C18:1, periplasm) | ATP [cytosol] + H2O [cytosol] + 1,2-dioctadec-11-enoyl-sn-glycerol 3-phosphate [cytosol] -> ADP [cytosol] + H+ [cytosol] + Phosphate [cytosol] + 1,2-dioctadec-11-enoyl-sn-glycerol 3-phosphate [periplasm] | several | - | WP_023589920.1 or WP_028964292.1 | -
Phenylacetic acid transport via sodium symport MSF | Sodium [periplasm] + Phenylacetic acid [periplasm] <-> Sodium [cytosol] + Phenylacetic acid [cytosol] | several | - | - | -
Phosphatidylethanolamine transport via ABC system (n-C12:0, periplasm) | ATP [cytosol] + H2O [cytosol] + Phosphatidylethanolamine (didodecanoyl, n-C12:0) [cytosol] -> ADP [cytosol] + H+ [cytosol] + Phosphate [cytosol] + Phosphatidylethanolamine (didodecanoyl, n-C12:0) [periplasm] | several | - | WP_023589920.1 or WP_028963792.1 or WP_028964292.1 | -
Phosphatidylethanolamine transport via ABC system (n-C14:0, periplasm) | ATP [cytosol] + H2O [cytosol] + Phosphatidylethanolamine (ditetradecanoyl, n-C14:0) [cytosol] -> ADP [cytosol] + H+ [cytosol] + Phosphate [cytosol] + Phosphatidylethanolamine (ditetradecanoyl, n-C14:0) [periplasm] | several | - | WP_023589920.1 or WP_028964292.1 | -
Phosphatidylethanolamine transport via ABC system (n-C14:1, periplasm) | ATP [cytosol] + H2O [cytosol] + Phosphatidylethanolamine (ditetradec-7-enoyl, n-C14:1) [cytosol] -> ADP [cytosol] + H+ [cytosol] + Phosphate [cytosol] + Phosphatidylethanolamine (ditetradec-7-enoyl, n-C14:1) [periplasm] | several | - | WP_023589920.1 or WP_028964292.1 | -
Phosphatidylethanolamine transport via ABC system (n-C16:0, periplasm) | ATP [cytosol] + H2O [cytosol] + Phosphatidylethanolamine (dihexadecanoyl, n-C16:0) [cytosol] -> ADP [cytosol] + H+ [cytosol] + Phosphate [cytosol] + Phosphatidylethanolamine (dihexadecanoyl, n-C16:0) [periplasm] | several | - | WP_023589920.1 or WP_028963792.1 or WP_028964292.1 | -
Phosphatidylethanolamine transport via ABC system (n-C16:1, periplasm) | ATP [cytosol] + H2O [cytosol] + Phosphatidylethanolamine (dihexadec-9enoyl, n-C16:1) [cytosol] -> ADP [cytosol] + H+ [cytosol] + Phosphate [cytosol] + Phosphatidylethanolamine (dihexadec-9enoyl, n-C16:1) [periplasm] | several | - | WP_023589920.1 or WP_028963792.1 or WP_028964292.1 | -
Phosphatidylethanolamine transport via ABC system (n-C18:0, periplasm) | ATP [cytosol] + H2O [cytosol] + Phosphatidylethanolamine (dioctadecanoyl, n-C18:0) [cytosol] -> ADP [cytosol] + H+ [cytosol] + Phosphate [cytosol] + Phosphatidylethanolamine (dioctadecanoyl, n-C18:0) [periplasm] | several | - | WP_023589920.1 or WP_028963792.1 or WP_028964292.1 | -
Phosphatidylethanolamine transport via ABC system (n-C18:1, periplasm) | ATP [cytosol] + H2O [cytosol] + Phosphatidylethanolamine (dioctadec-11-enoyl, n-C18:1) [cytosol] -> ADP [cytosol] + H+ [cytosol] + Phosphate [cytosol] + Phosphatidylethanolamine (dioctadec-11-enoyl, n-C18:1) [periplasm] | several | - | WP_023589920.1 or WP_028963792.1 or WP_028964292.1 | -
Phosphatidylglycerol transport via ABC system (n-C12:0, periplasm) | ATP [cytosol] + H2O [cytosol] + Phosphatidylglycerol (didodecanoyl, n-C12:0) [cytosol] -> ADP [cytosol] + H+ [cytosol] + Phosphate [cytosol] + Phosphatidylglycerol (didodecanoyl, n-C12:0) [periplasm] | several | - | WP_023589920.1 or WP_028964292.1 | -
Phosphatidylglycerol transport via ABC system (n-C14:0, periplasm) | ATP [cytosol] + H2O [cytosol] + Phosphatidylglycerol (ditetradecanoyl, n-C14:0) [cytosol] -> ADP [cytosol] + H+ [cytosol] + Phosphate [cytosol] + Phosphatidylglycerol (ditetradecanoyl, n-C14:0) [periplasm] | several | - | WP_023589920.1 or WP_028964292.1 | -
Phosphatidylglycerol transport via ABC system (n-C14:1, periplasm) | ATP [cytosol] + H2O [cytosol] + Phosphatidylglycerol (ditetradec-7-enoyl, n-C14:1) [cytosol] -> ADP [cytosol] + H+ [cytosol] + Phosphate [cytosol] + Phosphatidylglycerol (ditetradec-7-enoyl, n-C14:1) [periplasm] | several | - | WP_023589920.1 or WP_028964292.1 | -
Phosphatidylglycerol transport via ABC system (n-C16:0, periplasm) | ATP [cytosol] + H2O [cytosol] + Phosphatidylglycerol (dihexadecanoyl, n-C16:0) [cytosol] -> ADP [cytosol] + H+ [cytosol] + Phosphate [cytosol] + Phosphatidylglycerol (dihexadecanoyl, n-C16:0) [periplasm] | several | - | WP_023589920.1 or WP_028964292.1 | -
Phosphatidylglycerol transport via ABC system (n-C16:1, periplasm) | ATP [cytosol] + H2O [cytosol] + Phosphatidylglycerol (dihexadec-9-enoyl, n-C16:1) [cytosol] -> ADP [cytosol] + H+ [cytosol] + Phosphate [cytosol] + Phosphatidylglycerol (dihexadec-9-enoyl, n-C16:1) [periplasm] | several | - | WP_023589920.1 or WP_028964292.1 | -
Phosphatidylglycerol transport via ABC system (n-C18:0, periplasm) | ATP [cytosol] + H2O [cytosol] + Phosphatidylglycerol (dioctadecanoyl, n-C18:0) [cytosol] -> ADP [cytosol] + H+ [cytosol] + Phosphate [cytosol] + Phosphatidylglycerol (dioctadecanoyl, n-C18:0) [periplasm] | several | - | WP_023589920.1 or WP_028964292.1 | -
Phosphatidylglycerol transport via ABC system (n-C18:1, periplasm) | ATP [cytosol] + H2O [cytosol] + Phosphatidylglycerol (dioctadec-11-enoyl, n-C18:1) [cytosol] -> ADP [cytosol] + H+ [cytosol] + Phosphate [cytosol] + Phosphatidylglycerol (dioctadec-11-enoyl, n-C18:1) [periplasm] | several | - | WP_023589920.1 or WP_028964292.1 | -
Phosphatidylglycerophosphate transport via ABC system (n-C12:0, periplasm) | ATP [cytosol] + H2O [cytosol] + Phosphatidylglycerophosphate (didodecanoyl, n-C12:0) [cytosol] -> ADP [cytosol] + H+ [cytosol] + Phosphate [cytosol] + Phosphatidylglycerophosphate (didodecanoyl, n-C12:0) [periplasm] | several | - | WP_023589920.1 or WP_028963792.1 or WP_028964292.1 | -
Phosphatidylglycerophosphate transport via ABC system (n-C14:0, periplasm) | ATP [cytosol] + H2O [cytosol] + Phosphatidylglycerophosphate (ditetradecanoyl, n-C14:0) [cytosol] -> ADP [cytosol] + H+ [cytosol] + Phosphate [cytosol] + Phosphatidylglycerophosphate (ditetradecanoyl, n-C14:0) [periplasm] | several | - | WP_023589920.1 or WP_028964292.1 | -
Phosphatidylglycerophosphate transport via ABC system (n-C14:1, periplasm) | ATP [cytosol] + H2O [cytosol] + Phosphatidylglycerophosphate (ditetradec-7-enoyl, n-C14:1) [cytosol] -> ADP [cytosol] + H+ [cytosol] + Phosphate [cytosol] + Phosphatidylglycerophosphate (ditetradec-7-enoyl, n-C14:1) [periplasm] | several | - | WP_023589920.1 or WP_028964292.1 | -
Phosphatidylglycerophosphate transport via ABC system (n-C16:0, periplasm) | ATP [cytosol] + H2O [cytosol] + Phosphatidylglycerophosphate (dihexadecanoyl, n-C16:0) [cytosol] -> ADP [cytosol] + H+ [cytosol] + Phosphate [cytosol] + Phosphatidylglycerophosphate (dihexadecanoyl, n-C16:0) [periplasm] | several | - | WP_023589920.1 or WP_028963792.1 or WP_028964292.1 | -
Phosphatidylglycerophosphate transport via ABC system (n-C16:1, periplasm) | ATP [cytosol] + H2O [cytosol] + Phosphatidylglycerophosphate (dihexadec-9-enoyl, n-C16:1) [cytosol] -> ADP [cytosol] + H+ [cytosol] + Phosphate [cytosol] + Phosphatidylglycerophosphate (dihexadec-9-enoyl, n-C16:1) [periplasm] | several | - | WP_023589920.1 or WP_028963792.1 or WP_028964292.1 | -
Phosphatidylglycerophosphate transport via ABC system (n-C18:1, periplasm) | ATP [cytosol] + H2O [cytosol] + Phosphatidylglycerophosphate (dioctadec-11-enoyl, n-C18:1) [cytosol] -> ADP [cytosol] + H+ [cytosol] + Phosphate [cytosol] + Phosphatidylglycerophosphate (dioctadec-11-enoyl, n-C18:1) [periplasm] | several | - | WP_023589920.1 or WP_028963792.1 or WP_028964292.1 | -
Protoheme transport via ABC system (periplasm) | ATP [cytosol] + H2O [cytosol] + Protoheme [cytosol] -> ADP [cytosol] + H+ [cytosol] + Phosphate [cytosol] + Protoheme [periplasm] | several | 3.6.3.41 | - | -
Inorganic diphosphatase (one proton translocation) (periplasm) | H2O [cytosol] + Diphosphate [cytosol] -> 2 Phosphate [cytosol] + H+ [periplasm] | several | 3.6.1.1 | WP_023587334.1 | -
H+/Propionate symporter (periplasm) | H+ [periplasm] + Propionate (n-C3:0) [periplasm] -> H+ [cytosol] + Propionate (n-C3:0) [cytosol] | several | - | WP_023591059.1 | -
Na+/Propionate symporter (periplasm) | Sodium [periplasm] + Propionate (n-C3:0) [periplasm] -> Sodium [cytosol] + Propionate (n-C3:0) [cytosol] | several | - | WP_023591059.1 | -
L-Prolinylglycine (Pro-Gly) transport via ABC system (periplasm) | ATP [cytosol] + H2O [cytosol] + L-Prolinylglycine [periplasm] -> ADP [cytosol] + H+ [cytosol] + Phosphate [cytosol] + L-Prolinylglycine [cytosol] | several | - | (WP_023586440.1 and WP_023586441.1 and WP_023586442.1 and WP_023586443.1 and WP_023586728.1) or (WP_023586441.1 and WP_023586442.1 and WP_023586443.1 and WP_023586728.1 and WP_023586729.1) | -
Putrescine transport via ABC system (periplasm) | ATP [cytosol] + H2O [cytosol] + Putrescine [periplasm] -> ADP [cytosol] + H+ [cytosol] + Phosphate [cytosol] + Putrescine [cytosol] | several | 3.6.3.31 | WP_023588505.1 | -
Putrescine transport in via proton symport | H+ [periplasm] + Putrescine [periplasm] -> H+ [cytosol] + Putrescine [cytosol] | several | - | WP_023587593.1 | -
Pyruvate transport via sodium symport | Sodium [periplasm] + Pyruvate [periplasm] -> Sodium [cytosol] + Pyruvate [cytosol] | several | - | WP_023591059.1 | -
D-ribose transport via ABC system (periplasm) | ATP [cytosol] + H2O [cytosol] + D-Ribose [periplasm] -> ADP [cytosol] + H+ [cytosol] + Phosphate [cytosol] + D-Ribose [cytosol] | several | 3.6.3.17 | WP_079147700.1 or (WP_023591018.1 and WP_023591019.1 and WP_023591020.1) or (WP_023591018.1 and WP_023591019.1 and WP_023591020.1 and WP_023591021.1) or (WP_023591018.1 and WP_023591020.1 and WP_023591021.1 and WP_037948804.1) | -
Salmochelin S4 transport via ABC system periplasm | ATP [cytosol] + H2O [cytosol] + Salmochelin-S4 [cytosol] -> ADP [cytosol] + H+ [cytosol] + Phosphate [cytosol] + Salmochelin-S4 [periplasm] | several | - | WP_023588592.1 | -
Salicin transport via PEPPyr  periplasm | Phosphoenolpyruvate [cytosol] + Salicin [periplasm] -> Pyruvate [cytosol] + Salicin 6-phosphate [cytosol] | several | - | - | -
Shikimate transport in via proton symport (periplasm) | H+ [periplasm] + Shikimate [periplasm] -> H+ [cytosol] + Shikimate [cytosol] | several | - | WP_023589455.1 or WP_051203884.1 | -
D Tartrate facilitated transport periplasm | D-tartrate [periplasm] <-> D-tartrate [cytosol] | several | - | - | -
Taurine transport via ABC system (periplasm) | ATP [cytosol] + H2O [cytosol] + Taurine [periplasm] -> ADP [cytosol] + H+ [cytosol] + Phosphate [cytosol] + Taurine [cytosol] | several | 3.6.3.36 | WP_023590569.1 and WP_023590570.1 and WP_079147858.1 | -
Thymidine transport in via proton symport (periplasm) | H+ [periplasm] + Thymidine [periplasm] <-> H+ [cytosol] + Thymidine [cytosol] | several | - | - | -
UHBZ1t LPAREN pp RPAREN | H+ [periplasm] + 4-Hydroxybenzoate [periplasm] <-> 4-Hydroxybenzoate [cytosol] + H+ [cytosol] | several | - | - | -
Uracil transport in via proton symport (periplasm) | H+ [periplasm] + Uracil [periplasm] -> H+ [cytosol] + Uracil [cytosol] | several | - | WP_023589683.1 | -
Uridine transport in via proton symport (periplasm) | H+ [periplasm] + Uridine [periplasm] <-> H+ [cytosol] + Uridine [cytosol] | several | - | - | -
L-valine transport via ABC system (periplasm) | ATP [cytosol] + H2O [cytosol] + L-Valine [periplasm] -> ADP [cytosol] + H+ [cytosol] + Phosphate [cytosol] + L-Valine [cytosol] | several | - | WP_023589199.1 and WP_023589200.1 and WP_023589201.1 and WP_023589366.1 and WP_099048254.1 | -
Arsenate reversible transport via symport (periplasm) | H+ [periplasm] + Arsenate [periplasm] <-> Arsenate [cytosol] + H+ [cytosol] | several | - | WP_023587487.1 | -
Arsenate transporter via sodium antiport (periplasm) | Arsenate [cytosol] + Sodium [periplasm] -> Sodium [cytosol] + Arsenate [periplasm] | several | - | WP_023590953.1 | -
Glutathione export via ABC system (cytoplasm to periplasm) | ATP [cytosol] + Reduced glutathione [cytosol] + H2O [cytosol] -> ADP [cytosol] + H+ [cytosol] + Phosphate [cytosol] + Reduced glutathione [periplasm] | several | - | - | -
Reduced glutathione via ABC system (periplasm) | ATP [cytosol] + H2O [cytosol] + Reduced glutathione [periplasm] -> ADP [cytosol] + Reduced glutathione [cytosol] + H+ [cytosol] + Phosphate [cytosol] | several | - | (WP_023586406.1 and WP_023586441.1 and WP_023586731.1 and WP_079147680.1) or (WP_023586406.1 and WP_023586441.1 and WP_023591170.1 and WP_079147680.1) | -
L-lysine transport via ABC system (periplasm) | ATP [cytosol] + H2O [cytosol] + L-Lysine [periplasm] -> ADP [cytosol] + H+ [cytosol] + L-Lysine [cytosol] + Phosphate [cytosol] | several | 3.6.3.21 | WP_023586602.1 and WP_023586603.1 | -
L-lysine transport out via proton antiport (cytoplasm to periplasm) | L-Lysine [cytosol] + H+ [periplasm] -> H+ [cytosol] + L-Lysine [periplasm] | several | - | WP_023587320.1 | -
Melibiose transport in via symport (periplasm) | H+ [periplasm] + Melibiose [periplasm] -> H+ [cytosol] + Melibiose [cytosol] | several | - | - | -
Melibiose transport in via antiport (periplasm) | Melibiose [cytosol] + H+ [periplasm] -> H+ [cytosol] + Melibiose [periplasm] | several | - | WP_023590110.1 or WP_023591371.1 | -
L-threonine transport via ABC system (periplasm) | ATP [cytosol] + H2O [cytosol] + L-Threonine [periplasm] -> ADP [cytosol] + H+ [cytosol] + Phosphate [cytosol] + L-Threonine [cytosol] | several | - | WP_023589199.1 and WP_023589200.1 and WP_023589201.1 and WP_023589366.1 and WP_099048254.1 | -
L-threonine efflux transport via proton antiport (periplasm) | L-Threonine [cytosol] + H+ [periplasm] -> H+ [cytosol] + L-Threonine [periplasm] | several | - | WP_028964101.1 | -

Subsystem: Transport, Inner Membrane